Protoheme biosynthesis in Enemella dayhoffiae

Class: Porphyrin-containing compound metabolism. Proteins placed by automatic annotation (unreviewed entries).

Member: coproporphyrinogen III oxidase (coproporphyrin-forming) (EC 1.3.3.15). Genes: hemG (CGZ93_18035, A0A255GM68)
  coproporphyrinogen III + 3 O2 = coproporphyrin III + 3 H2O2 [RHEA:43436]
Member: coproporphyrin ferrochelatase (EC 4.99.1.9). Genes: cpfC (CGZ93_08685, A0A255H3C3)
  Fe-coproporphyrin III + 2 H(+) = coproporphyrin III + Fe(2+) [RHEA:49572]
